Organism: Defluviicoccus vanus Ben 114, genome GCF_014672695.1 (Alphaproteobacteria); 9 of 12 orthologous groups of one pathway present.

- AtpA, FoF1-type ATP synthase, alpha subunit (COG0056; EC 7.1.2.2): HQ394_RS14900 (WP_190260881.1, 510 aa)
- AtpD, FoF1-type ATP synthase, beta subunit (COG0055; EC 7.1.2.2): HQ394_RS14890 (WP_190260880.1, 476 aa)
- AtpG, FoF1-type ATP synthase, gamma subunit (COG0224; EC 7.1.2.2): HQ394_RS14895 (WP_317628953.1, 274 aa)
- AtpH, FoF1-type ATP synthase, delta subunit (COG0712; EC 7.1.2.2): HQ394_RS14905 (WP_190260882.1, 186 aa)
- AtpC, FoF1-type ATP synthase, epsilon subunit (COG0355; EC 7.1.2.2): HQ394_RS14885 (WP_190260879.1, 143 aa)
- AtpB, FoF1-type ATP synthase, membrane subunit a (COG0356; EC 7.1.2.2): HQ394_RS11105 (WP_190260295.1, 240 aa)
- AtpF, FoF1-type ATP synthase, membrane subunit b or b' (COG0711; EC 7.1.2.2): HQ394_RS11090 (WP_190260292.1, 181 aa), HQ394_RS11095 (WP_190260293.1, 163 aa)
- AtpE, FoF1-type ATP synthase, membrane subunit c/Archaeal/vacuolar-type H+-ATPase, subunit K (COG0636; EC 7.1.2.2): HQ394_RS11100 (WP_190260294.1, 74 aa)
- AtpZ, FoF1-type ATP synthase AtpZ/Atp1/AtpQ subunit, putative Ca2+/Mg2+ transporter (COG5336; EC 7.1.2.2): HQ394_RS20795 (WP_190260296.1, 129 aa)
Not found in this genome: AtpI (COG3312), Atp1 (COG5756), AtpR (COG5757)

Pathway or system: FoF1-type ATP synthase.
